(R)-pantothenate biosynthesis in Aspergillus fumigatiaffinis

Class: Cofactor biosynthesis. Proteins placed by automatic annotation (unreviewed entries).

Sub-pathway: (R)-pantoate from 3-methyl-2-oxobutanoate
Step 1 of 2: 3-methyl-2-oxobutanoate hydroxymethyltransferase (EC 2.1.2.11). Genes: CNMCM6805_001268 (A0A8H4GVQ4)
  (6R)-5,10-methylene-5,6,7,8-tetrahydrofolate + 3-methyl-2-oxobutanoate + H2O = 2-dehydropantoate + (6S)-5,6,7,8-tetrahydrofolate [RHEA:11824]

Sub-pathway: (R)-pantothenate from (R)-pantoate and beta-alanine
Step 1 of 1: pantoate--beta-alanine ligase (AMP-forming) (EC 6.3.2.1). Genes: CNMCM6805_006324 (A0A8H4M724)
  (R)-pantoate + beta-alanine + ATP = (R)-pantothenate + AMP + diphosphate + H(+) [RHEA:10912]
